DTTP biosynthesis in Natrinema ejinorense

Class: Pyrimidine metabolism. Proteins placed by automatic annotation (unreviewed entries).

Member: thymidylate synthase (EC 2.1.1.45). Genes: thyA (CP557_04335, A0A2A5QSL5)
  dUMP + (6R)-5,10-methylene-5,6,7,8-tetrahydrofolate = 7,8-dihydrofolate + dTMP [RHEA:12104]
